CCL18
Organism: Macaca mulatta
Protein name: C-C motif chemokine 18

Receptors in cell-cell communication lists:
- ACKR1 (Atypical chemokine receptor 1): listed by ConnectomeDB2025; inferred from the human pair; PMID 15358176
- CCR3 (C-C chemokine receptor type 3): listed by ConnectomeDB2025; inferred from the human pair; PMID 23951310
- CCR8 (C-C chemokine receptor type 8): listed by ConnectomeDB2025; inferred from the human pair; PMID 23999500
- GPER1 (G protein-coupled estrogen receptor 1): listed by ConnectomeDB2025; inferred from the human pair; PMID 32487604
- PITPNM3: listed by ConnectomeDB2025; inferred from the human pair; PMID 21481794